A KEGG organism pathway
Organism: Nymphalis io (European peacock) (Eukaryotes > Animals > Insects > Lepidoptera)
Genes are placed on KEGG's reference pathway by orthology. The organism may not use every step.
Only part of this genome's gene assignments is listed here.

Interactions and regulation (reference wiring, genes placed by orthology)
- aos inhibits Egfr.
- Egfr activates drk.
- Sos binds drk.
- Ras85D binds drk.
- Ras85D activates raf.
- raf phosphorylates Dsor1.
- Dsor1 phosphorylates rl.
- rl phosphorylates pnt.
- rl inhibits aop.
- pnt inhibits br.

Genes
- spir (126781205): spire [K02098]
- aos (126773423): protein giant-lens (argos) [K02104]
- br (126774053): broad-complex core protein [K02174]
- 126770957: beta-1,3-galactosyltransferase brn-like isoform X1 [K02175; EC 2.4.1.62, 2.4.1.-]
- 126771287: CUGBP Elav-like family member 1 isoform X1 [K02177]
- N (126777029): Notch 1 [K02599]
- orb (126772689): cytoplasmic polyadenylation element-binding protein 1 isoform X1 [K02602]
- orb2 (126779997): cytoplasmic polyadenylation element-binding protein 2 [K02602]
- pnt (126776071): C-ets-1 [K02678]
- Sos (126778787): son of sevenless [K03099]
- sqd (126772762): RNA-binding protein squid isoform X1 [K03102]
- aop (126768256): ETS translocation variant 6/7 [K03211]
- Egfr (126780465): epidermal growth factor receptor isoform X1 [K04361; EC 2.7.10.1]
- drk (126770834): growth factor receptor-bound protein 2 [K04364]
- raf (126778001): raf homolog serine/threonine-protein kinase Raf isoform X1 [K04365; EC 2.7.11.1]
- Dsor1 (126773379): dual specificity mitogen-activated protein kinase kinase dSOR1 [K04368; EC 2.7.12.2]
- rl (126770209): mitogen-activated protein kinase 1 [K04371; EC 2.7.11.24]
- Ras85D (126773303): GTPase HRas [K07827]

This pathway is Dorso-ventral axis formation - Nymphalis io (European peacock).
KEGG pathway niq04320
Class: Organismal Systems > Development and regeneration
